Aminosugar metabolism in Bifidobacterium ruminantium DSM 6489
Subsystem of AGORA2 Bifidobacterium ruminantium DSM 6489, a genome-scale metabolic model of Bifidobacterium ruminantium DSM 6489, version 2.01. It holds 13 reactions and 8 genes.

reaction | equation | compartment | EC | gene rule | PMID
Hexosaminidase | N,N-diacetylchitobiose + Water <-> 2 N-acetyl-D-glucosamine | cytosol | 3.2.1.52 | g.239970.CDS.822 | -
N-Acetyl-D-Mannosamine Kinase | N-acetyl-D-mannosamine + ATP -> N-acetyl-D-mannosamine 6-phosphate(2-) + ADP + proton | cytosol | 2.7.1.60 | g.239970.CDS.1720 | -
Hexokinase (D-Glucosamine:ATP) | ATP + D-Glucosamine -> ADP + D-Glucosamine 6-phosphate + proton | cytosol | 2.7.1.1, 2.7.1.8 | - | -
Glucosamine-6-Phosphate Deaminase | D-Glucosamine 6-phosphate + Water -> D-Fructose 6-phosphate + Ammonium | cytosol | 3.5.99.6 | - | -
Glutamine-Fructose-6-Phosphate Transaminase | D-Fructose 6-phosphate + L-glutamine -> D-Glucosamine 6-phosphate + L-glutamate | cytosol | 2.6.1.16 | g.239970.CDS.1228 | -
hexokinase (D-galactosamine:ATP) | ATP + D-Galactosamine -> ADP + D-galactosamine-6-phosphate | cytosol | - | - | -
Galactosamine-6-phosphate deaminase | D-galactosamine-6-phosphate + Water -> Ammonium + D-Tagatose 6-phosphate | cytosol | - | - | -
UDP-N-Acetylglucosamine Diphosphorylase | N-Acetyl-D-glucosamine 1-phosphate + proton + UTP -> Diphosphate + UDP-N-acetyl-alpha-D-glucosamine(2-) | cytosol | 2.7.7.23 | (g.239970.CDS.907 and g.239970.CDS.907) or g.239970.CDS.398 | -
UDP-N-acetylglucosamine 2-epimerase | UDP-N-acetyl-alpha-D-glucosamine(2-) <-> UDP-N-acetyl-D-mannosamine | cytosol | 5.1.3.14 | - | -
beta-1,4-N-acetylmannosaminyltransferase | UDP-N-acetyl-D-mannosamine + Undecaprenyl diphospho N-acetyl-glucosamine <-> N-Acetyl-beta-D-mannosaminyl-1,4-N-acetyl-D- glucosaminyldiphosphoundecaprenol + proton + UDP | cytosol | 2.4.1.187 | - | -
UDP-N-Acetylglucosamine 4-Epimerase | UDP-N-acetyl-alpha-D-glucosamine(2-) <-> UDP-N-acetyl-D-galactosamine(2-) | cytosol | 5.1.3.7 | g.239970.CDS.1137 | -
UDP-N-acetylglucosamine 1-carboxyvinyltransferase (EC 2.5.1.7) | Phosphoenolpyruvate + UDP-N-acetyl-alpha-D-glucosamine(2-) <-> hydrogenphosphate + UDP-N-acetyl-3-O-(1-carboxyvinyl)-D-glucosamine | cytosol | 2.5.1.7 | g.239970.CDS.1788 | -
UDPgalactopyranose mutase | UDP-D-galactose(2-) -> UDP-D-galacto-1,4-furanose | cytosol | 5.4.99.9 | g.239970.CDS.1107 | -

Genes: g.239970.CDS.822, g.239970.CDS.1720, g.239970.CDS.1228, g.239970.CDS.1137, g.239970.CDS.1788, g.239970.CDS.907, g.239970.CDS.398, g.239970.CDS.1107